# RNA biosynthesis > RNA polymerase II-dependent transcription > transcription co-activation > SAGA complex > DUB histone deubiquitinating module > component SUS1/ENY2

Organism: Oryza sativa ssp. japonica
Source: MapMan bin assignment (PLAZA 5.0)

Genes assigned to this bin (1):
- LOC4327741 (transcription and mRNA export factor ENY2)

Identifier: 15.3.4.3.2.3
Parent bin: RNA biosynthesis > RNA polymerase II-dependent transcription > transcription co-activation > SAGA complex > DUB histone deubiquitinating module
